Plant polysaccharide degradation in Rothia mucilaginosa M508
Subsystem of AGORA2 Rothia mucilaginosa M508, a genome-scale metabolic model of Rothia mucilaginosa M508, version 2.01. It holds 3 reactions and 6 genes.

1. UDP-apiose:apigenin 7-O-beta-D-glucoside 2-O-beta-D-apiofuranosyltransferase (ABGAFT)
   Apigenin 7-O-beta-D-glucoside + UDP-apiose <-> Apigenin 7-O-[beta-D-apiosyl-(1->2)-beta-D-glucoside] + H+ + UDP  (cytosol)
   Genes: HMPREF0737_RS08090

2. raffinose hydrolyzing enzyme (RAFH), EC 3.2.1.26
   H2O + Raffinose -> D-Fructose + Melibiose  (cytosol)
   Genes: HMPREF0737_RS02130

3. sucrose hydrolyzing enzyme (SUCR), EC 3.2.1.26
   H2O + Sucrose -> D-Fructose + D-glucose  (cytosol)
   Genes: (WP_005505076.1 or HMPREF0737_RS02595 or HMPREF0737_RS02600) or WP_005504291.1

Genes: HMPREF0737_RS08090, HMPREF0737_RS02130, WP_005505076.1, HMPREF0737_RS02595, HMPREF0737_RS02600, WP_005504291.1